# ABC transporters - Borrelia turicatae
KEGG pathway btu02010
Organism: Borrelia turicatae (Prokaryotes > Bacteria > Spirochaetota > Borrelia)
Projected from a reference pathway through KEGG orthologs, so not all of it need apply to this organism.
Class: Environmental Information Processing > Membrane transport

[Interactions and regulation (reference wiring, genes placed by orthology)]
Key: -> activation, -| inhibition, => induced expression, =| repressed expression, --- binding, -+- dissociation, ..> indirect effect, -/- lost interaction, ... state change.
Orthophosphate is linked to the complex of BT0218 [pstB] + BT0217 [pstA] + BT0216 [pstC] + BT0215 [pstS] (relation type not given)
Spermidine/Putrescine is linked to the complex of BT0642 [potA] + BT0641 [potB] + BT0640 [potC] + BT0639 [potD] (relation type not given)
Lipoprotein is linked to the complex of BT0080 [lolD] + BT0078 [lolC_E_F]/BT0081 [lolC_E_F] (relation type not given)
Lipopolysaccharide is linked to the complex of BT0466 [lptB] + BT0808 [lptG] + BT0807 [lptF] (relation type not given)
Betaine/Choline/L-Proline is linked to the complex of BT0146 [proV] + BT0145 [proW] + BT0144 [proX] (relation type not given)
Oligopeptide is linked to the complex of BT0335 [oppF] + BT0334 [oppD] + BT0333 [oppC] + BT0332 [oppB] + BT0328 [oppA]/BT0329 [oppA] (relation type not given)
Adenosine/Inosine/Uridine is linked to the complex of BT0382 [bmpA] group (BT0382 [bmpA], BT0384 [bmpA], BT0385 [bmpA], BT0383 [bmpA]) + BT0679 [nupC] + BT0677 [nupA] + BT0678 [nupB] (relation type not given)

[Genes]
BT0639: spermidine/putrescine-binding protein [K11069]
BT0640: spermidine/putrescine transport system permease protein PotC [K11070]
BT0641: spermidine/putrescine transport system permease protein PotB [K11071]
BT0642: spermidine/putrescine transport ATP-binding protein PotA [K11072; EC 7.6.2.11]
BT0144: glycine betaine-binding protein [K02002]
BT0145: glycine betaine transport system permease protein [K02001]
BT0146: glycine betaine transport ATP-binding protein [K02000; EC 7.6.2.9]
BT0382: nucleoside-binding protein [K07335]
BT0384: nucleoside-binding protein [K07335]
BT0385: nucleoside-binding protein [K07335]
BT0383: nucleoside-binding protein [K07335]
BT0678: nucleoside transport system permease protein [K23535]
BT0679: sugar transport system permease protein [K23536]
BT0677: nucleoside transport ATP-binding protein [K23537]
BT0215: phosphate-binding protein [K02040]
BT0216: phosphate transport system permease protein PstC [K02037]
BT0217: phosphate transport system permease protein PstA [K02038]
BT0218: phosphate transport ATP-binding protein PstB [K02036; EC 7.3.2.1]
BT0328: oligopeptide-binding protein OppA [K15580]
BT0329: oligopeptide-binding protein OppA [K15580]
BT0332: oligopeptide transport system permease protein OppB [K15581]
BT0333: oligopeptide transport system permease protein OppC [K15582]
BT0334: oligopeptide transport ATP-binding protein OppD [K15583]
BT0335: oligopeptide transport ATP-binding protein OppF [K10823]
BT0078: cell division protein FtsX [K09808]
BT0081: lipoprotein releasing system transmembrane protein LolE [K09808]
BT0080: lipoprotein releasing system ATP-binding protein LolD [K09810; EC 7.6.2.-]
BT0807: hypothetical membrane spanning protein [K07091]
BT0808: hypothetical protein [K11720]
BT0466: ABC transporter ATP-binding protein [K06861; EC 7.5.2.5]
